LOC103847035 targets
Brassica rapa, PlantRegMap

Genes with the motif in their promoter (616):
LOC103861744, LOC103832219, LOC103849162, LOC103847945, LOC103835711, LOC103834356, LOC103856227, LOC103869624, LOC103859601, LOC103854400, LOC103852355, LOC103864770, LOC103866679, LOC103862005, LOC103856894, LOC103832523, LOC103833089, LOC103828044, LOC103854715, LOC103860551, LOC103872811, LOC103839068, LOC103859186, LOC103871392, LOC103835476,
LOC103829279, LOC103844872, LOC103844738, LOC103872239, LOC103836629, LOC103839351, LOC103854754, LOC103866293, LOC103866516, LOC103856895, LOC103868051, LOC103857556, LOC103859192, LOC103827682, LOC103829748, LOC103859253, LOC103836600, LOC103831694, LOC103869626, LOC103862396, LOC103831271, LOC103855498, LOC103844572, LOC103849769, LOC103861212,
LOC103837076, LOC103834361, LOC103845893, LOC103828744, LOC103836371, LOC103873010, LOC103869519, LOC103871031, LOC103863336, LOC103854187, LOC103852516, LOC103836101, LOC103855437, LOC103843509, LOC103845593, LOC103869300, LOC103857951, LOC103859491, LOC103855222, LOC103830834, LOC103832570, LOC103863441, LOC103862573, LOC103851194, LOC103833275,
LOC103841235, LOC103857178, LOC103841233, LOC103843491, LOC103849136, LOC103865365, LOC103839274, LOC103829742, LOC103839913, LOC103846955, LOC103872346, LOC103845348, LOC103847226, LOC103853297, LOC103841434, LOC103842176, LOC103855279, LOC103874524, LOC103873891, LOC103867039, LOC103829878, LOC103852871, LOC103875337, LOC103863104, LOC103875414,
LOC103845804, LOC103865112, LOC103870161, LOC103859646, LOC103839742, LOC103873907, LOC103873465, LOC103839442, LOC103864555, LOC103844338, LOC103859080, LOC103842846, LOC103863866, LOC103846840, LOC103860763, LOC103843005, LOC103858708, LOC103828410, LOC103869710, LOC103834795, LOC103855581, LOC103840587, LOC103866222, LOC103848147, LOC103861075,
LOC103829064, LOC103846721, LOC103835737, LOC103858128, LOC103873545, LOC103854430, LOC103871336, LOC103844256, LOC103835577, LOC103849927, LOC103839782, LOC103829063, LOC103839445, LOC103849663, LOC103834300, LOC103861799, LOC103865010, LOC103872826, LOC103843522, LOC103846514, LOC103858116, LOC103853074, LOC103845262, LOC103862722, LOC103853639,
LOC103833989, LOC103846433, LOC103850646, LOC103843925, LOC103873785, LOC103865275, LOC103856518, LOC103852847, LOC103843997, LOC103864788, LOC103853781, LOC103835998, LOC103856502, LOC103840070, LOC103839067, LOC103855065, LOC103836579, LOC103847191, LOC103865584, LOC103852293, TRNAA-CGC, LOC103833833, LOC103832301, LOC103836044, LOC103872938,
LOC103827627, LOC103830049, LOC103853378, LOC103865486, LOC103874695, LOC103837029, LOC103867989, LOC103854656, LOC103857815, LOC103828063, LOC103859256, LOC103846258, LOC103872505, LOC103832651, LOC103853859, LOC103836313, LOC103847098, LOC103854925, LOC103870397, LOC103844884, LOC103867481, LOC103858584, LOC103859150, LOC103871375, LOC103836853,
LOC103855938, LOC103836436, LOC103853807, LOC103836148, LOC103857265, LOC103871258, LOC103833854, LOC103854956, LOC103863852, LOC103853374, LOC103832912, LOC103855855, LOC103862104, LOC103865410, LOC103834443, LOC103847540, LOC103829566, LOC103833424, LOC103830534, LOC103867101, LOC103859817, LOC103839809, LOC103857670, LOC103837432, LOC103845608,
LOC103844895, LOC103863878, LOC103832310, LOC103846016, LOC103875379, LOC103846917, LOC103858515, LOC103827647, LOC103847041, LOC103870002, LOC103846757, LOC103846680, LOC103830828, LOC103827579, LOC103857264, LOC103843931, LOC103866471, LOC103840084, LOC103855698, LOC103867382, LOC103850473, LOC103851552, LOC103848168, LOC103839908, LOC103852142,
LOC103829127, LOC103846839, LOC103827816, LOC103832933, LOC103858865, LOC103862795, LOC103866786, LOC103873481, LOC103851914, LOC103841570, LOC103831015, LOC103835474, LOC103849753, LOC103847693, LOC103831589, LOC103839092, LOC103860276, LOC103854394, LOC103831383, LOC103841619, LOC103841854, LOC103864228, LOC103847088, LOC103865371, LOC103851530,
LOC103838092, LOC103855128, LOC103850974, LOC103844459, LOC103857213, LOC103866015, LOC103832393, LOC103847081, LOC103855245, LOC103829898, LOC103836016, LOC103862774, LOC103851678, LOC103863229, LOC103848223, LOC103833043, LOC103861071, LOC103850713, LOC103872776, LOC103869684, LOC103851664, LOC103854962, LOC103830235, LOC103867530, LOC103860159,
LOC103861240, LOC103855059, LOC103851370, LOC103865077, LOC103873733, LOC103869637, LOC103865436, LOC103834818, LOC103841996, LOC103835299, LOC103852725, LOC103862676, LOC103839694, LOC103842015, LOC103842522, LOC103857292, LOC103873074, LOC103861025, LOC103866707, LOC103861787, LOC103834781, LOC103855260, LOC103869362, LOC103867952, LOC103843426,
LOC103831192, LOC103858866, LOC103866745, LOC103828073, LOC103857920, LOC103849745, LOC103839586, LOC103833990, LOC103832902, LOC103828949, LOC103249164, LOC103874753, LOC103865830, LOC103855813, LOC103869660, LOC103868633, LOC103855775, LOC103845456, LOC103874572, LOC103853035, LOC103873349, LOC103838496, LOC103851207, LOC103833911, TRNAA-AGC,
LOC103843958, LOC103861095, LOC103836350, LOC103859290, LOC103857166, LOC103849292, LOC103853649, LOC103830052, LOC103874812, LOC103861651, LOC103836963, LOC103854677, LOC103851093, LOC103842152, LOC103858269, LOC103834403, LOC103857330, LOC103863482, LOC103854286, LOC103853607, LOC103841818, LOC103834653, LOC103827865, LOC103844667, LOC103862775,
LOC103841727, LOC103847086, LOC103850549, LOC103870644, LOC103852879, LOC103829622, LOC103836011, LOC103845418, LOC103851606, LOC103855583, LOC103828122, LOC103842080, LOC103834743, LOC103849662, LOC103846904, TRNAS-UGA, LOC103867104, LOC103873184, LOC103860282, LOC103850695, LOC103832170, LOC103854676, LOC103869623, LOC103864966, LOC103871898,
LOC103827799, LOC103839641, LOC103865372, LOC103867038, LOC103844983, LOC103856546, LOC103841288, LOC103872454, LOC103842439, LOC103837847, LOC103861466, LOC103854088, LOC103847366, LOC103828644, LOC103847721, LOC103835101, LOC103868083, LOC103848061, LOC103834661, LOC103853865, LOC103863495, LOC103874929, LOC103834620, LOC103853757, LOC103830706,
LOC103858216, LOC103865192, LOC103835392, LOC103870915, LOC103834382, LOC103830065, LOC103854303, LOC103837554, LOC103864501, LOC103837933, LOC103846718, LOC103845676, LOC103828372, LOC103862375, LOC103872109, LOC103829013, LOC103834603, LOC103855589, LOC103869939, LOC103837755, LOC103868381, LOC103868655, LOC103874225, LOC103835854, LOC103844790,
LOC103856285, LOC103846846, LOC103844258, LOC103861698, LOC103874335, LOC103849754, LOC103831377, LOC103857298, LOC103839211, LOC103844586, LOC103865421, LOC103854924, LOC103840275, LOC103862871, LOC103868490, LOC103871897, LOC103840841, LOC103855946, LOC103853573, LOC103830523, LOC103860637, LOC103841096, LOC103832661, LOC103830721, LOC103856503,
LOC103860075, LOC103854159, LOC103837956, LOC103873661, LOC103871469, LOC103837334, LOC103852918, LOC103846756, LOC103847649, LOC103863501, LOC103874452, LOC103830599, LOC103853504, LOC103839841, LOC103831962, LOC103875427, LOC103828561, LOC103848932, LOC103870790, LOC103834409, LOC103841819, LOC103842934, LOC103835223, LOC103862731, LOC103854561,
LOC103870003, LOC103868013, LOC103874336, LOC103832761, LOC103863493, LOC103846782, LOC103835714, LOC103873685, LOC103855948, LOC103851433, LOC103873784, LOC103846282, LOC103859185, LOC103853428, LOC103845365, LOC103872274, LOC103844593, LOC103843723, LOC103830928, LOC103845594, LOC103849768, LOC103872194, LOC103862354, LOC103849138, LOC103854191,
LOC103855430, LOC103853794, LOC103855230, LOC103857866, LOC103831971, LOC103863259, LOC103834900, LOC103831326, LOC103849551, LOC103829669, LOC103836874, LOC103869838, LOC103843658, LOC103843126, LOC103844264, LOC103855758, LOC103836632, LOC103872402, LOC103843705, LOC103843751, LOC103860852, LOC103865904, LOC103875135, LOC103861379, LOC103838909,
LOC103874375, LOC103831035, LOC103844543, LOC103854089, LOC103846130, LOC103864959, LOC103836630, LOC103856343, LOC103860312, LOC103853615, LOC103868133, LOC103841629, LOC103841929, LOC103838094, LOC103828423, LOC103862700, LOC103871479, LOC103867098, LOC103829218, LOC103838993, LOC103855246, LOC103867354, LOC103871893, LOC103873627, LOC103863140,
LOC103843820, LOC103860098, LOC103866185, LOC103849491, LOC103846929, LOC103828935, LOC103849489, LOC103861652, LOC103865891, LOC103873381, LOC103843965, LOC103849714, LOC103844115, LOC103858091, LOC103850156, LOC103839123, LOC103857562, LOC103851096, LOC103866001, LOC103855593, LOC103861824, LOC103868170, LOC103853538, LOC103828289, LOC103860882,
LOC103856106, LOC103874364, LOC103843444, LOC103855768, LOC103865673, LOC103870866, LOC103845199, LOC103848642, LOC103851856, LOC103830883, TRNAN-GUU, LOC103841365, LOC103846072, LOC103852509, LOC103870877, LOC103862701
